Photosynthesis > photorespiration > phosphoglycolate phosphatase
Brachypodium distachyon, MapMan bin assignment (PLAZA 5.0)

Identifier: 1.3.1
Parent bin: Photosynthesis > photorespiration

Genes assigned to this bin (2):
- LOC100836828 (phosphoglycolate phosphatase 1B, chloroplastic)
- LOC100826858 (phosphoglycolate phosphatase 2)
